EMBL GEMs Cephaloticoccus capnophilus CV41: Anaplerotic Reactions
Organism: Cephaloticoccus capnophilus CV41
3 reactions and 5 genes.
The model file names no subsystems; reactions are grouped by the subsystem or pathway that their identifiers have in BiGG, VMH, KEGG or MetaCyc, so a group may be only a fragment of its pathway.

1. Inorganic diphosphatase (PPA), EC 3.6.1.1
   H2O + Diphosphate → H+ + 2 Phosphate  (cytosol)
   Genes: WP_068710818.1 or WP_068710885.1 or WP_068711312.1 or WP_068713070.1

2. Inorganic triphosphatase (PPA2), EC 3.6.1.25
   H2O + Inorganic triphosphate → H+ + Phosphate + Diphosphate  (cytosol)
   Genes: WP_068710818.1 or WP_068710885.1 or WP_068711312.1

3. Phosphoenolpyruvate carboxykinase (PPCK), EC 4.1.1.49
   ATP + Oxaloacetate → ADP + CO2 + Phosphoenolpyruvate  (cytosol)
   Genes: WP_068711456.1

Genes: WP_068710818.1, WP_068710885.1, WP_068711312.1, WP_068713070.1, WP_068711456.1